Alpha-ribazole biosynthesis in Acinetobacter ursingii ANC 3649

Class: Nucleoside biosynthesis. Proteins placed by automatic annotation (unreviewed entries).

Sub-pathway: alpha-ribazole from 5,6-dimethylbenzimidazole
Step 1 of 2: nicotinate-nucleotide--dimethylbenzimidazole phosphoribosyltransferase (EC 2.4.2.21). Genes: cobT (F942_02277, N9DDN9)
  5,6-dimethylbenzimidazole + nicotinate beta-D-ribonucleotide = alpha-ribazole 5'-phosphate + nicotinate + H(+) [RHEA:11196]
